A KEGG organism pathway
Organism: Methylocella tundrae (Prokaryotes > Bacteria > Alphaproteobacteria > Methylocella)
The steps and any description are KEGG's general ones. This genome's genes are matched to them by orthology.

Reactions
  L-Tyrosine <=> 3-(4-Hydroxyphenyl)pyruvate. L-Tyrosine + 2-Oxoglutarate <=> 3-(4-Hydroxyphenyl)pyruvate + L-Glutamate (R00734, EC 2.6.1.1, 2.6.1.9). Catalysed by aspartate aminotransferase: aspC (MTUNDRAET4_2366); histidinol-phosphate aminotransferase: hisC (MTUNDRAET4_0587).
  Prephenate => 3-(4-Hydroxyphenyl)pyruvate. Prephenate + NAD+ <=> 3-(4-Hydroxyphenyl)pyruvate + CO2 + NADH + H+ (R01728, EC 1.3.1.12). Catalysed by cyclohexadieny/prephenate dehydrogenase: tyrC (MTUNDRAET4_0586).

This pathway is Novobiocin biosynthesis - Methylocella tundrae.
KEGG pathway mtun00401
Class: Metabolism > Biosynthesis of other secondary metabolites
